Alpha-glycerophosphate cycle in Anopheles dirus

Class: Phospholipid metabolism. Proteins placed by automatic annotation (unreviewed entries).

Member: glycerol-3-phosphate dehydrogenase (NAD(+)) (EC 1.1.1.8). Genes: ADIR015914 (A0A1Y9H2M9)
  sn-glycerol 3-phosphate + NAD(+) = dihydroxyacetone phosphate + NADH + H(+) [RHEA:11092]
